16S rRNA modification in Candidatus Nucleicultrix amoebiphila FS5

Genome GCF_002117145.1 (Alphaproteobacteria); 11 of 16 orthologous groups present.

- RsmA, 16S rRNA A1518 and A1519 N6-dimethyltransferase RsmA/KsgA/DIM1 (COG0030; EC 2.1.1.182): GQ61_RS04750 (WP_085784215.1, 282 aa)
  adenosine(1518)/adenosine(1519) in 16S rRNA + 4 S-adenosyl-L-methionine = N(6)-dimethyladenosine(1518)/N(6)-dimethyladenosine(1519) in 16S rRNA + 4 S-adenosyl-L-homocysteine + 4 H(+)
- RsmB, 16S rRNA C967 or C1407 C5-methylase, RsmB/RsmF family (COG0144; EC 2.1.1.176): GQ61_RS03920 (WP_085784068.1, 416 aa)
  cytidine(967) in 16S rRNA + S-adenosyl-L-methionine = 5-methylcytidine(967) in 16S rRNA + S-adenosyl-L-homocysteine + H(+)
- RsmD, 16S rRNA G966 N2-methylase RsmD (COG0742; EC 2.1.1.171): GQ61_RS05560 (WP_085784368.1, 193 aa)
  guanosine(966) in 16S rRNA + S-adenosyl-L-methionine = N(2)-methylguanosine(966) in 16S rRNA + S-adenosyl-L-homocysteine + H(+)
- RsmE, 16S rRNA U1498 N3-methylase RsmE (COG1385; EC 2.1.1.193): GQ61_RS01855 (WP_085783668.1, 237 aa)
  uridine(1498) in 16S rRNA + S-adenosyl-L-methionine = N(3)-methyluridine(1498) in 16S rRNA + S-adenosyl-L-homocysteine + H(+)
- RsmG, 16S rRNA G527 N7-methylase RsmG (COG0357; EC 2.1.1.170): GQ61_RS05615 (WP_085784379.1, 220 aa)
  guanosine(527) in 16S rRNA + S-adenosyl-L-methionine = N(7)-methylguanosine(527) in 16S rRNA + S-adenosyl-L-homocysteine
- RmsH, 16S rRNA C1402 N4-methylase RsmH (COG0275; EC 2.1.1.199): GQ61_RS08705 (WP_085784958.1, 321 aa)
  cytidine(1402) in 16S rRNA + S-adenosyl-L-methionine = N(4)-methylcytidine(1402) in 16S rRNA + S-adenosyl-L-homocysteine + H(+)
- RsmI, 16S rRNA C1402 (ribose-2'-O) methylase RsmI (COG0313; EC 2.1.1.198): GQ61_RS05710 (WP_085784398.1, 302 aa)
  cytidine(1402) in 16S rRNA + S-adenosyl-L-methionine = 2'-O-methylcytidine(1402) in 16S rRNA + S-adenosyl-L-homocysteine + H(+)
- RimM, 16S rRNA maturation factor RimM (COG0806): GQ61_RS02710 (WP_085783824.1, 180 aa)
- RsuA, 16S rRNA U516 or 23S rRNA U2605 pseudouridylate synthase RsuA (COG1187; EC 5.4.99.19): GQ61_RS05565 (WP_085784369.1, 246 aa)
  uridine(516) in 16S rRNA = pseudouridine(516) in 16S rRNA
- YbeY, 16S rRNA maturation RNase YbeY (COG0319): GQ61_RS03205 (WP_085783929.1, 178 aa)
- RlmE, 16S rRNA U1369 methylase RlmE/FtsJ (COG0293): GQ61_RS03925 (WP_198157407.1, 207 aa)
Not found in this genome: RsmC (COG2813), IMP4 (COG2136), Nop10 (COG2260), Tsr3 (COG2042), GAR1 (COG3277)
